Organism: Rhodoblastus SSC7, genome GCA_013693735.1 (Alphaproteobacteria); 10 of 18 orthologous groups of one pathway present.

- VirB2, Type IV secretion/DNA transfer system pilin VirB2/TrbC (COG3838): HZY79_06920 (QLP97174.1, 110 aa)
- VirB4, Type IV secretion system ATPase VirB4 (COG3451): HZY79_06910 (QLP97172.1, 818 aa)
- VirB9, Type IV secretion/DNA transfer system protein VirB9/TraO/TrbG/CagX (COG3504): HZY79_06885 (QLP97167.1, 711 aa)
- VirB10, Type IV secretion/DNA transfer system protein VirB10/TraF (COG2948): HZY79_06885 (QLP97167.1, 711 aa)
- VirD2, Type IV secretion/DNA transfer system DNA endonuclease (relaxase) VirD2 (COG3843): HZY79_06940 (QLP97178.1, 587 aa)
- VirD4, Type IV secretion/DNA transfer system ATPase VirD4/TraG/TraD (COG3505): HZY79_06935 (QLP97177.1, 660 aa)
- TraF, Type IV secretion/DNA transfer system protease TraF (COG4959): HZY79_06955 (QLP97179.1, 181 aa)
- TrbD, Type IV secretion/DNA transfer system protein TrbD, VirB3/TrbD family (COG5268): HZY79_06915 (QLP97173.1, 93 aa)
- TrbF, Type IV secretion/DNA transfer system protein TrbF, VirB8/TrbF family (COG3701): HZY79_06890 (QLP97168.1, 229 aa)
- TrbL, Type IV secretion/DNA transfer system protein TrbL, VirB6//TrbL family (COG3846): HZY79_06895 (QLP97169.1, 455 aa)
Not found in this genome: VirB1 (COG6031), VirB3 (COG3702), VirB5 (COG6032), VirB6 (COG3704), VirB7 (COG6033), VirB8 (COG3736), VirB11 (COG0630), VirJ (COG3946)

Pathway or system: Type IV secretion system.
